Galactose metabolism in Granulicella mallensis MP5ACTX8

Class: Carbohydrate metabolism. Proteins placed by automatic annotation (unreviewed entries).

Member: UDP-glucose--hexose-1-phosphate uridylyltransferase (EC 2.7.7.12). Genes: AciX8_2954 (G8NQN1)
  alpha-D-galactose 1-phosphate + UDP-alpha-D-glucose = alpha-D-glucose 1-phosphate + UDP-alpha-D-galactose [RHEA:13989]
Member: UDP-glucose 4-epimerase (EC 5.1.3.2). Genes: AciX8_2955 (G8NQN2)
  UDP-alpha-D-glucose = UDP-alpha-D-galactose [RHEA:22168]
